Chorismate biosynthesis in Salipiger abyssi

Class: Metabolic intermediate biosynthesis. Proteins placed by automatic annotation (unreviewed entries).

Sub-pathway: chorismate from D-erythrose 4-phosphate and phosphoenolpyruvate
Step 2 of 7: 3-dehydroquinate synthase (EC 4.2.3.4). Genes: aroB (Ga0080574_TMP4178, A0A1P8UYN9)
  7-phospho-2-dehydro-3-deoxy-D-arabino-heptonate = 3-dehydroquinate + phosphate [RHEA:21968]
Step 3 of 7: 3-dehydroquinate dehydratase (EC 4.2.1.10). Genes: aroQ (Ga0080574_TMP4370, A0A1P8UZ77)
  3-dehydroquinate = 3-dehydroshikimate + H2O [RHEA:21096]
Step 4 of 7: shikimate dehydrogenase (NADP(+)) (EC 1.1.1.25). Genes: Ga0080574_TMP140 (A0A1P8UM36), aroE (Ga0080574_TMP2296, A0A1P8UTB3)
  shikimate + NADP(+) = 3-dehydroshikimate + NADPH + H(+) [RHEA:17737]
Step 5 of 7: shikimate kinase (EC 2.7.1.71). Genes: aroK (Ga0080574_TMP4177, A0A1P8UYP6)
  shikimate + ATP = 3-phosphoshikimate + ADP + H(+) [RHEA:13121]
Step 6 of 7: 3-phosphoshikimate 1-carboxyvinyltransferase (EC 2.5.1.19). Genes: aroA (Ga0080574_TMP4779, A0A1P8V0D8)
  3-phosphoshikimate + phosphoenolpyruvate = 5-O-(1-carboxyvinyl)-3-phosphoshikimate + phosphate [RHEA:21256]
Step 7 of 7: chorismate synthase (EC 4.2.3.5). Genes: aroC (Ga0080574_TMP1585, A0A1P8URB0)
  5-O-(1-carboxyvinyl)-3-phosphoshikimate = chorismate + phosphate [RHEA:21020]
